# Alanine, aspartate and glutamate metabolism - Tenacibaculum singaporense
KEGG pathway tsig00250
Organism: Tenacibaculum singaporense (Prokaryotes > Bacteria > Bacteroidota > Tenacibaculum)
The steps and any description are KEGG's general ones. This genome's genes are matched to them by orthology.
Class: Metabolism > Amino acid metabolism

## Reactions
- L-Glutamate <=> Ammonia + 2-Oxoglutarate. L-Glutamate + NAD+ + H2O <=> 2-Oxoglutarate + Ammonia + NADH + H+ (R00243, EC 1.4.1.2). Catalysed by glutamate dehydrogenase: D6T69_05980.
- L-Glutamate <=> Ammonia + 2-Oxoglutarate. L-Glutamate + NADP+ + H2O <=> 2-Oxoglutarate + Ammonia + NADPH + H+ (R00248, EC 1.4.1.4). Catalysed by glutamate dehydrogenase (NADP+): D6T69_03615.
- L-Glutamate => L-Glutamine. ATP + L-Glutamate + Ammonia <=> ADP + Orthophosphate + L-Glutamine (R00253, EC 6.3.1.2). Catalysed by glutamine synthetase: D6T69_14265, D6T69_14270.
- L-Glutamine => Ammonia + L-Glutamate. L-Glutamine + H2O <=> L-Glutamate + Ammonia (R00256, EC 3.5.1.2, 6.3.5.5). Catalysed by glutaminase: D6T69_04080; carbamoyl-phosphate synthase large subunit: D6T69_09005; carbamoyl-phosphate synthase small subunit: D6T69_13775.
- L-Glutamine => Carbamoyl phosphate. 2 ATP + L-Glutamine + HCO3- + H2O <=> 2 ADP + Orthophosphate + L-Glutamate + Carbamoyl phosphate (R00575, EC 6.3.5.5). Catalysed by carbamoyl-phosphate synthase large subunit: D6T69_09005; carbamoyl-phosphate synthase small subunit: D6T69_13775.
- 2-Oxoglutaramate => 2-Oxoglutarate. 2-Oxoglutaramate + H2O <=> 2-Oxoglutarate + Ammonia (R00269, EC 3.5.1.3). Catalysed by omega-amidase: D6T69_01755.
- L-Glutamine => D-Glucosamine 6-phosphate. L-Glutamine + D-Fructose 6-phosphate <=> L-Glutamate + D-Glucosamine 6-phosphate (R00768, EC 2.6.1.16). Catalysed by glutamine---fructose-6-phosphate transaminase (isomerizing): glmS (D6T69_03630).
- L-Glutamine => 5-Phosphoribosylamine. 5-Phosphoribosylamine + Diphosphate + L-Glutamate <=> L-Glutamine + 5-Phospho-alpha-D-ribose 1-diphosphate + H2O (R01072, EC 2.4.2.14). Catalysed by amidophosphoribosyltransferase: D6T69_04230.
- (S)-1-Pyrroline-5-carboxylate <=> L-Glutamate. (S)-1-Pyrroline-5-carboxylate + NAD+ + 2 H2O <=> L-Glutamate + NADH + H+ (R00707, EC 1.2.1.88). Catalysed by 1-pyrroline-5-carboxylate dehydrogenase: pruA (D6T69_04085).
- (S)-1-Pyrroline-5-carboxylate <=> L-Glutamate. (S)-1-Pyrroline-5-carboxylate + NADP+ + 2 H2O <=> L-Glutamate + NADPH + H+ (R00708, EC 1.2.1.88). Catalysed by 1-pyrroline-5-carboxylate dehydrogenase: pruA.
- Pyruvate => L-Alanine. L-Alanine + NAD+ + H2O <=> Pyruvate + Ammonia + NADH + H+ (R00396, EC 1.4.1.1). Catalysed by alanine dehydrogenase: D6T69_09525.
- 2-Oxosuccinamate => Oxaloacetate. 2-Oxosuccinamate + H2O <=> Oxaloacetate + Ammonia (R00348, EC 3.5.1.3). Catalysed by omega-amidase: D6T69_01755.
- L-Aspartate <=> Oxaloacetate. L-Aspartate + 2-Oxoglutarate <=> Oxaloacetate + L-Glutamate (R00355, EC 2.6.1.1). Catalysed by aspartate aminotransferase: D6T69_04025, D6T69_08165.
- L-Aspartate => Oxaloacetate. L-Aspartate + H2O + Oxygen <=> Oxaloacetate + Ammonia + Hydrogen peroxide (R00357, EC 1.4.3.16). Catalysed by L-aspartate oxidase: nadB (D6T69_08740).
- L-Asparagine => L-Aspartate. L-Asparagine + H2O <=> L-Aspartate + Ammonia (R00485, EC 3.5.1.1). Catalysed by L-asparaginase: D6T69_00465; L-asparaginase / beta-aspartyl-peptidase: D6T69_02775.
- L-Aspartate <=> L-Asparagine. ATP + L-Aspartate + L-Glutamine + H2O <=> AMP + Diphosphate + L-Asparagine + L-Glutamate (R00578, EC 6.3.5.4). Catalysed by asparagine synthase (glutamine-hydrolysing): D6T69_14835.
- L-Aspartate => N6-(1,2-Dicarboxyethyl)-AMP. GTP + IMP + L-Aspartate <=> GDP + Orthophosphate + N6-(1,2-Dicarboxyethyl)-AMP (R01135, EC 6.3.4.4). Catalysed by adenylosuccinate synthase: D6T69_10400.
- N6-(1,2-Dicarboxyethyl)-AMP => Fumarate. N6-(1,2-Dicarboxyethyl)-AMP <=> Fumarate + AMP (R01083, EC 4.3.2.2). Catalysed by adenylosuccinate lyase: D6T69_10820.
- L-Aspartate => N-Carbamoyl-L-aspartate. Carbamoyl phosphate + L-Aspartate <=> Orthophosphate + N-Carbamoyl-L-aspartate (R01397, EC 2.1.3.2). Catalysed by aspartate carbamoyltransferase catalytic subunit: D6T69_07620.
- L-Aspartate => N-(L-Arginino)succinate. ATP + L-Citrulline + L-Aspartate <=> AMP + Diphosphate + N-(L-Arginino)succinate (R01954, EC 6.3.4.5). Catalysed by argininosuccinate synthase: argG (D6T69_11145).
- N-(L-Arginino)succinate => Fumarate. N-(L-Arginino)succinate <=> Fumarate + L-Arginine (R01086, EC 4.3.2.1). Catalysed by argininosuccinate lyase: argH (D6T69_11180).
